Translation factors in Hwangdonia SCSIO 19198

Genome GCF_032814565.1 (Bacteroidota); 12 of 21 orthologous groups present.

- SUI1, Translation initiation factor 1 (eIF-1/SUI1) (COG0023): RNZ46_RS14875 (WP_316982958.1, 109 aa)
- TufA, Translation elongation factor EF-Tu, a GTPase (COG0050): RNZ46_RS11155 (WP_316982276.1, 395 aa)
- Pth, Peptidyl-tRNA hydrolase (COG0193; EC 3.1.1.29): RNZ46_RS07480 (WP_316984757.1, 208 aa)
- PrfA, Protein chain release factor RF1 (COG0216): RNZ46_RS09875 (WP_316982039.1, 358 aa)
- Efp, Translation elongation factor P (EF-P)/translation initiation factor 5A (eIF-5A) (COG0231): RNZ46_RS15195 (WP_316983020.1, 188 aa)
- Tsf, Translation elongation factor EF-Ts (COG0264): RNZ46_RS08575 (WP_316981802.1, 324 aa)
- InfC, Translation initiation factor IF-3 (COG0290): RNZ46_RS00805 (WP_316984944.1, 182 aa)
- FusA, Translation elongation factor EF-G, a GTPase (COG0480): RNZ46_RS09500 (WP_316981974.1, 708 aa)
- InfB, Translation initiation factor IF-2, a GTPase (COG0532): RNZ46_RS08675 (WP_316981819.1, 913 aa)
- PrfB, Protein chain release factor PrfB (COG1186): RNZ46_RS06245 (WP_316984522.1, 135 aa), RNZ46_RS15685 (WP_316983115.1, 369 aa)
- eRF1, Peptide chain release factor 1 (eRF1) (COG1503): RNZ46_RS04910 (WP_316984264.1, 385 aa)
- PrfC, Peptide chain release factor RF-3 (COG4108): RNZ46_RS11250 (WP_316982293.1, 528 aa)
Not found in this genome: InfA (COG0361), SUI2 (COG1093), GCD2 (COG1184), GCD7 (COG1601), TIF6 (COG1976), EFB1 (COG2092), SelB (COG3276), TEF1 (COG5256), GCD11 (COG5257)
